GMP biosynthesis in Columbina picui

Class: Purine metabolism. Proteins placed by automatic annotation (unreviewed entries).

Sub-pathway: GMP from XMP (L-Gln route)
Step 1 of 1: GMP synthase (glutamine-hydrolyzing) (EC 6.3.5.2). Genes: Gmps (COLPIC_R10505, A0A7K4S2P3)
  XMP + L-glutamine + ATP + H2O = GMP + L-glutamate + AMP + diphosphate + 2 H(+) [RHEA:11680]
